# Lipid metabolism > phytosterols > campesterol synthesis > obtusifoliol 14-alpha demethylase

Organism: Cyanidioschyzon merolae
Source: MapMan bin assignment (Mercator4 X4, Ensembl Plants 39)

Genes assigned to this bin (1):
- CYME_CMS319C (cytochrome P450, family 51)

Identifier: 5.5.1.2
Parent bin: Lipid metabolism > phytosterols > campesterol synthesis
